A KEGG organism pathway
Organism: Desulfosporosinus acidiphilus (Prokaryotes > Bacteria > Clostridia > Desulfosporosinus)
Derived from the reference map by orthology, which does not show that the pathway is active here.

## Reactions
* L-Aspartate => 4-Phospho-L-aspartate. ATP + L-Aspartate <=> ADP + 4-Phospho-L-aspartate (R00480, EC 2.7.2.4). Catalysed by aspartate kinase: Desaci_3527, Desaci_1157.
* Sulfate => Adenylyl sulfate. ATP + Sulfate <=> Diphosphate + Adenylyl sulfate (R00529, EC 2.7.7.4). Catalysed by bifunctional enzyme CysN/CysC: Desaci_4273; sulfate adenylyltransferase: Desaci_2318.
* Pyruvate + L-Aspartate 4-semialdehyde => (2S,4S)-4-Hydroxy-2,3,4,5-tetrahydrodipicolinate. L-Aspartate 4-semialdehyde + Pyruvate <=> (2S,4S)-4-Hydroxy-2,3,4,5-tetrahydrodipicolinate + H2O (R10147, EC 4.3.3.7). Catalysed by 4-hydroxy-tetrahydrodipicolinate synthase: Desaci_3526, Desaci_1902.
* (2S,4S)-4-Hydroxy-2,3,4,5-tetrahydrodipicolinate => 2,3,4,5-Tetrahydrodipicolinate. 2,3,4,5-Tetrahydrodipicolinate + NAD+ + H2O <=> (2S,4S)-4-Hydroxy-2,3,4,5-tetrahydrodipicolinate + NADH + H+ (R04198, EC 1.17.1.8). Catalysed by 4-hydroxy-tetrahydrodipicolinate reductase: Desaci_3531.
* (2S,4S)-4-Hydroxy-2,3,4,5-tetrahydrodipicolinate => 2,3,4,5-Tetrahydrodipicolinate. 2,3,4,5-Tetrahydrodipicolinate + NADP+ + H2O <=> (2S,4S)-4-Hydroxy-2,3,4,5-tetrahydrodipicolinate + NADPH + H+ (R04199, EC 1.17.1.8). Catalysed by 4-hydroxy-tetrahydrodipicolinate reductase: Desaci_3531.
* (S)-4-Hydroxymandelate => 4-Hydroxyphenylglyoxylate. (S)-4-Hydroxymandelate + Oxygen <=> 4-Hydroxyphenylglyoxylate + Hydrogen peroxide (R06633, EC 1.1.3.46). Catalysed by 4-hydroxymandelate oxidase: Desaci_4587.

## Other genes on the map
* Desaci_3528: aspartate-semialdehyde dehydrogenase [K00133; EC 1.2.1.11]

Name of this pathway: Monobactam biosynthesis - Desulfosporosinus acidiphilus
KEGG pathway dai00261
Class: Metabolism > Biosynthesis of other secondary metabolites

Monobactams are beta-lactam antibiotics containing a monocyclic beta-lactam nucleus, which is structurally different from penicillin and cephalosporin core structures with another fused ring. This diagram shows biosynthesis of nocardicin A, a naturally occurring monobactam, via the pentapeptide formed by condensation of L-4-hydroxyphenylglycine (L-pHPG), L-arginine and L-serine. Other naturally occurring monobactams are also shown but the biosynthetic pathway is not yet fully characterized. Sulfazecin and other 3-aminomonobactamic acid derivatives are derived from serine or threonine, and tabtoxinine-beta-lactam is a phytotoxin. Aztreonam, a synthetic monobactam originally isolated as SQ 26,180 from Chromobacterium violaceum, is the first clinically used monobactam.
